D-gluconate degradation in Tritrichomonas foetus

Class: Carbohydrate acid metabolism. Proteins placed by automatic annotation (unreviewed entries).

Member: gluconokinase (EC 2.7.1.12). Genes: TRFO_34695 (A0A1J4JN43)
  D-gluconate + ATP = 6-phospho-D-gluconate + ADP + H(+) [RHEA:19433]
